Organism: Durio zibethinus
Source: MapMan bin assignment (PLAZA 5.0)

Genes assigned to this bin (1):
- Duzib128G1665

MapMan bin: Nucleotide metabolism > purines > ribonucleotide (RN) anabolism > aminoimidazole RN carboxylase
Identifier: 6.1.1.6
Parent bin: Nucleotide metabolism > purines > ribonucleotide (RN) anabolism
